Organism: Acinetobacter higginsii. Proteins placed by automatic annotation (unreviewed entries).

Sub-pathway: (S)-malate from isocitrate
Step 2 of 2: malate synthase (EC 2.3.3.9). Genes: glcB (F902_02739, N9RK38)
  glyoxylate + acetyl-CoA + H2O = (S)-malate + CoA + H(+) [RHEA:18181]

Pathway: glyoxylate cycle (carbohydrate metabolism) in Acinetobacter higginsii.
